A KEGG organism pathway
Organism: Adlercreutzia hattorii (Prokaryotes > Bacteria > Actinomycetota > Adlercreutzia)
Derived from the reference map by orthology, which does not show that the pathway is active here.

Reactions
* L-Alanine <=> D-Alanine (R00401, EC 5.1.1.1). Catalysed by alanine racemase: rpmG (ADCFC_07990).
* D-Alanine => D-Alanyl-D-alanine. ATP + 2 D-Alanine <=> ADP + Orthophosphate + D-Alanyl-D-alanine (R01150, EC 6.3.2.4). Catalysed by D-alanine-D-alanine ligase: gph (ADCFC_01340), ddlA (ADCFC_22610).
* D-Alanine => O-D-Alanyl-poly(ribitol phosphate). ATP + D-Alanine + Poly(ribitol phosphate) <=> AMP + Diphosphate + O-D-Alanyl-poly(ribitol phosphate) (R02718, EC 6.1.1.13). Catalysed by D-alanine--poly(phosphoribitol) ligase subunit 1: dltA (ADCFC_16780); D-alanine--poly(phosphoribitol) ligase subunit 2: ADCFC_16760.
* L-Aspartate <=> D-Aspartate (R00491, EC 5.1.1.13). Catalysed by aspartate racemase: ADCFC_09130.
* D-Glutamine => D-Glutamate. D-Glutamine + H2O <=> D-Glutamate + Ammonia (R01579, EC 3.5.1.2). Catalysed by glutaminase: glnQ_2 (ADCFC_23620); phosphoribosylformylglycinamidine synthase subunit PurQ / glutaminase: thiC (ADCFC_08420).
* D-Glutamate => UDP-N-acetylmuramoyl-L-alanyl-D-glutamate. ATP + UDP-N-acetylmuramoyl-L-alanine + D-Glutamate <=> ADP + Orthophosphate + UDP-N-acetylmuramoyl-L-alanyl-D-glutamate (R02783, EC 6.3.2.9). Catalysed by UDP-N-acetylmuramoylalanine--D-glutamate ligase: glnA (ADCFC_09450).
* L-Glutamate <=> D-Glutamate (R00260, EC 5.1.1.3). Catalysed by glutamate racemase: murI (ADCFC_10330).
* LL-2,6-Diaminoheptanedioate <=> meso-2,6-Diaminoheptanedioate (R02735, EC 5.1.1.7). Catalysed by diaminopimelate epimerase: leuA (ADCFC_12850).
* meso-2,6-Diaminoheptanedioate => L-Lysine. meso-2,6-Diaminoheptanedioate <=> L-Lysine + CO2 (R00451, EC 4.1.1.20). Catalysed by diaminopimelate decarboxylase: aroB (ADCFC_16690), lysA (ADCFC_22510).

Compounds on the reference map, across all species
Pyruvate; L-Glutamate; 2-Oxoglutarate; Oxaloacetate; Glycine; L-Alanine; L-Lysine; L-Aspartate; L-Arginine; L-Glutamine; L-Serine; L-Methionine; L-Ornithine; L-Phenylalanine; Acetaldehyde; L-Cysteine; D-Alanine; Putrescine; L-Histidine; L-Proline; Phenylpyruvate; L-Threonine; D-Glutamate; D-Aspartate; 5-Aminopentanoate; 2,5-Dioxopentanoate; D-Ornithine; N-Acetyl-L-glutamate; LL-2,6-Diaminoheptanedioate; meso-2,6-Diaminoheptanedioate; UDP-N-acetylmuramoyl-L-alanyl-D-glutamate; D-Lysine; D-Serine; D-Proline; D-Arginine; D-Cysteine; D-Glutamine; D-Threonine; D-Methionine; D-Alanyl-D-alanine; 5-Amino-2-oxopentanoic acid; Hydroxyproline; 4-Methylthio-2-oxobutanoic acid; Bacitracin; Cadaverine; D-Lombricine; 5-Oxo-D-proline; D-Phenylalanine; N-Phospho-D-lombricine; 6-Amino-2-oxohexanoate; 2-Amino-4-oxopentanoic acid; cis-4-Hydroxy-D-proline; 1-Pyrroline-2-carboxylate; 5-Guanidino-2-oxopentanoate; 5-D-Glutamyl-D-glutamyl-peptide; (2R,4S)-2,4-Diaminopentanoate; O-D-Alanyl-poly(ribitol phosphate); 1-Pyrroline-4-hydroxy-2-carboxylate; D-Alanyl-alanyl-poly(glycerolphosphate); (2R,5S)-2,5-Diaminohexanoate; N-Acetyl-D-phenylalanine; 2-Amino-5-oxohexanoate; Linatine; 2-Oxo-4-hydroxy-5-aminovalerate; Pyrrole-2-carboxylate; D-Histidine; Staphylopine; (2S)-2-Amino-4-{[(1R)-1-carboxy-2-(1H-imidazol-4-yl)ethyl]amino}butanoate; N-Acetyl-D-glutamate

This pathway is D-Amino acid metabolism - Adlercreutzia hattorii.
KEGG pathway ahat00470
Class: Metabolism > Metabolism of other amino acids

Related pathways
* Glycolysis / Gluconeogenesis; Citrate cycle (TCA cycle); Alanine, aspartate and glutamate metabolism; Glycine, serine and threonine metabolism; Cysteine and methionine metabolism; Lysine biosynthesis; Arginine and proline metabolism; Histidine metabolism; Phenylalanine metabolism; Peptidoglycan biosynthesis; Pyruvate metabolism
